Non-coding RNA Metabolism

Organism: Mus musculus
Source: Reactome R-MMU-194441; GO: RNA metabolic process (GO:0016070)

Inferred computationally, by protein orthology, from the curated human pathway; names of forms and residue numbers follow that pathway's proteins.

Parent pathway: Metabolism of RNA
Child pathways:
- snRNP Assembly

Participating genes (sub-pathways included) (49): Aaas, Clns1a, Ddx20, Gemin2, Gemin4, Gemin5, Gemin6, Gemin7, Gemin8, Ndc1, Nup107, Nup133, Nup153, Nup155, Nup160, Nup188, Nup205, Nup210, Nup214, Nup35, Nup37, Nup42, Nup43, Nup50, Nup54, Nup58, Nup62, Nup85, Nup88, Nup93, Nup98, Pom121, Prmt5, Rae1, Ranbp2, Sec13, Seh1l, Smn1, Snrpb, Snrpd1, Snrpd2, Snrpd3, Snrpe, Snrpf, Snrpg, Snupn, Tgs1, Tpr, Wdr77